One subsystem of EMBL GEMs Actinomyces nasicola KPR 1, a genome-scale metabolic model of Actinomyces nasicola KPR 1: 35 reactions.
The model file names no subsystems; reactions are grouped by the subsystem or pathway that their identifiers have in BiGG, VMH, KEGG or MetaCyc, so a group may be only a fragment of its pathway.

reaction | equation | compartment | EC | gene rule | PMID
LalaDgluMdapDala (pentapeptide) transport via diffusion (extracellular to periplasm) | L-alanine-D-glutamate-meso-2,6-diaminoheptanedioate-D-alanine [extracellular space] <=> L-alanine-D-glutamate-meso-2,6-diaminoheptanedioate-D-alanine [periplasm] | several | - | - | -
5-Dehydro-D-gluconate transport via diffusion (extracellular to periplasm) | 5-Dehydro-D-gluconate [extracellular space] <=> 5-Dehydro-D-gluconate [periplasm] | several | - | - | -
N-Acetyl-D-glucosamine transport via diffusion (extracellular to periplasm) | N-Acetyl-D-glucosamine [extracellular space] <=> N-Acetyl-D-glucosamine [periplasm] | several | - | - | -
Adenine transport via diffusion (extracellular to periplasm) | Adenine [extracellular space] <=> Adenine [periplasm] | several | - | - | -
L-alanine transport via diffusion (extracellular to periplasm) | L-Alanine [extracellular space] <=> L-Alanine [periplasm] | several | - | - | -
L-aspartate transport via diffusion (extracellular to periplasm) | L-Aspartate [extracellular space] <=> L-Aspartate [periplasm] | several | - | - | -
Cadmium (Cd+2) transport via diffusion (extracellular to periplasm) | Cadmium [extracellular space] <=> Cadmium [periplasm] | several | - | - | -
Choline transport via diffusion (extracellular to periplasm) | Choline [extracellular space] <=> Choline [periplasm] | several | - | - | -
Cobalt (Co+2) transport via diffusion (extracellular to periplasm) | Co2+ [extracellular space] <=> Co2+ [periplasm] | several | - | - | -
L-carnitine transport via diffusion (extracellular to periplasm) | L-Carnitine [extracellular space] <=> L-Carnitine [periplasm] | several | - | - | -
L-cysteine transport via diffusion (extracellular to periplasm) | L-Cysteine [extracellular space] <=> L-Cysteine [periplasm] | several | - | - | -
D-Alanine transport via diffusion (extracellular to periplasm) | D-Alanine [extracellular space] <=> D-Alanine [periplasm] | several | - | - | -
Decanoate transport via diffusion (extracellular to periplasm) | Decanoate (n-C10:0) [extracellular space] <=> Decanoate (n-C10:0) [periplasm] | several | - | - | -
D-lactate transport via diffusion (extracellular to periplasm) | D-Lactate [extracellular space] <=> D-Lactate [periplasm] | several | - | - | -
Formaldehyde transport via diffusion (extracellular to periplasm) | Formaldehyde [extracellular space] <=> Formaldehyde [periplasm] | several | - | - | -
Iron (II) transport via diffusion (extracellular to periplasm) | Fe2+ [extracellular space] <=> Fe2+ [periplasm] | several | - | - | -
Glucose transport via diffusion (extracellular to periplasm) | D-Glucose [extracellular space] <=> D-Glucose [periplasm] | several | - | - | -
Glycine betaine transport via diffusion (extracellular to periplasm) | Glycine betaine [extracellular space] <=> Glycine betaine [periplasm] | several | - | - | -
Glycine transport via diffusion (extracellular to periplasm) | Glycine [extracellular space] <=> Glycine [periplasm] | several | - | - | -
H2O transport via diffusion (extracellular to periplasm) | H2O [extracellular space] <=> H2O [periplasm] | several | - | none (spontaneous) | -
Mercury (Hg+2) transport via diffusion (extracellular to periplasm) | Hg2+ [extracellular space] <=> Hg2+ [periplasm] | several | - | - | -
Hexanoate transport via diffusion (extracellular to periplasm) | Hexanoate (n-C6:0) [extracellular space] <=> Hexanoate (n-C6:0) [periplasm] | several | - | - | -
L-idonate transport via diffusion (extracellular to periplasm) | L-Idonate [extracellular space] <=> L-Idonate [periplasm] | several | - | - | -
L-lactate transport via diffusion (extracellular to periplasm) | L-Lactate [extracellular space] <=> L-Lactate [periplasm] | several | - | - | -
Magnesium (Mg+2) transport via diffusion (extracellular to periplasm) | Magnesium [extracellular space] <=> Magnesium [periplasm] | several | - | - | -
Ammonia transport via diffusion (extracellular to periplasm) | Ammonium [extracellular space] <=> Ammonium [periplasm] | several | - | none (spontaneous) | -
Nitrite transport via diffusion (extracellular to periplasm) | Nitrite [extracellular space] <=> Nitrite [periplasm] | several | - | - | -
Octanoate transport via diffusion (extracellular to periplasm) | Octanoate (n-C8:0) [extracellular space] <=> Octanoate (n-C8:0) [periplasm] | several | - | - | -
Phosphate transport via diffusion (extracellular to periplasm) | Phosphate [extracellular space] <=> Phosphate [periplasm] | several | - | - | -
Ribose transport via diffusion (extracellular to periplasm) | D-Ribose [extracellular space] <=> D-Ribose [periplasm] | several | - | - | -
Shikimate transport via diffusion (extracellular to periplasm) | Shikimate [extracellular space] <=> Shikimate [periplasm] | several | - | - | -
Succinate transport via diffusion (extracellular to periplasm) | Succinate [extracellular space] <=> Succinate [periplasm] | several | - | - | -
D-tartrate transport via diffusion (extracellular to periplasm) | D-tartrate [extracellular space] <=> D-tartrate [periplasm] | several | - | - | -
UMP transport via diffusion (extracellular to periplasm) | UMP [extracellular space] <=> UMP [periplasm] | several | - | - | -
Uracil transport via diffusion (extracellular to periplasm) | Uracil [extracellular space] <=> Uracil [periplasm] | several | - | - | -

Subsystem: Transport, Outer Membrane Porin